A KEGG organism pathway
Organism: Microbacterium wangchenii (Prokaryotes > Bacteria > Actinomycetota > Microbacterium)
The steps and any description are KEGG's general ones. This genome's genes are matched to them by orthology.

## Reaction sequence 1
(1) D-Fructose 6-phosphate => D-Glucosamine 6-phosphate. L-Glutamine + D-Fructose 6-phosphate <=> L-Glutamate + D-Glucosamine 6-phosphate (R00768, EC 2.6.1.16). Catalysed by glutamine---fructose-6-phosphate transaminase (isomerizing): glmS (E4K62_03340).
(2) D-Glucosamine 6-phosphate <=> alpha-D-Glucosamine 1-phosphate. alpha-D-Glucosamine 1-phosphate <=> D-Glucosamine 6-phosphate (R02060, EC 5.4.2.10). Catalysed by phosphoglucosamine mutase: E4K62_03180.
(3) alpha-D-Glucosamine 1-phosphate => N-Acetyl-alpha-D-glucosamine 1-phosphate. Acetyl-CoA + alpha-D-Glucosamine 1-phosphate <=> CoA + N-Acetyl-alpha-D-glucosamine 1-phosphate (R05332, EC 2.3.1.157). Catalysed by bifunctional UDP-N-acetylglucosamine pyrophosphorylase / glucosamine-1-phosphate N-acetyltransferase: glmU (E4K62_12215).
(4) N-Acetyl-alpha-D-glucosamine 1-phosphate => UDP-N-acetyl-alpha-D-glucosamine. UTP + N-Acetyl-alpha-D-glucosamine 1-phosphate <=> Diphosphate + UDP-N-acetyl-alpha-D-glucosamine (R00416, EC 2.7.7.23). Catalysed by bifunctional UDP-N-acetylglucosamine pyrophosphorylase / glucosamine-1-phosphate N-acetyltransferase: glmU.
(5) UDP-N-acetyl-alpha-D-glucosamine => UDP-N-acetyl-3-(1-carboxyvinyl)-D-glucosamine. Phosphoenolpyruvate + UDP-N-acetyl-alpha-D-glucosamine <=> UDP-N-acetyl-3-(1-carboxyvinyl)-D-glucosamine + Orthophosphate (R00660, EC 2.5.1.7). Catalysed by UDP-N-acetylglucosamine 1-carboxyvinyltransferase: murA (E4K62_10400).
(6) UDP-N-acetyl-3-(1-carboxyvinyl)-D-glucosamine => UDP-N-acetylmuramate. UDP-N-acetylmuramate + NAD+ <=> UDP-N-acetyl-3-(1-carboxyvinyl)-D-glucosamine + NADH + H+ (R03191, EC 1.3.1.98). Catalysed by UDP-N-acetylmuramate dehydrogenase: E4K62_14350. Alternatively: UDP-N-acetylmuramate + NADP+ <=> UDP-N-acetyl-3-(1-carboxyvinyl)-D-glucosamine + NADPH + H+ (R03192, EC 1.3.1.98). Catalysed by UDP-N-acetylmuramate dehydrogenase: E4K62_14350.

## Reaction sequence 2
(1) alpha-D-Glucose => alpha-D-Glucose 6-phosphate. ATP + alpha-D-Glucose <=> ADP + alpha-D-Glucose 6-phosphate (R01786, EC 2.7.1.2). Catalysed by glucokinase: E4K62_04215, E4K62_06940. Alternatively: Polyphosphate + alpha-D-Glucose <=> Polyphosphate + alpha-D-Glucose 6-phosphate (R02189, EC 2.7.1.63). Catalysed by polyphosphate glucokinase: E4K62_09210.
(2) alpha-D-Glucose 6-phosphate <=> D-Glucose 1-phosphate. D-Glucose 1-phosphate <=> alpha-D-Glucose 6-phosphate (R00959, EC 5.4.2.2). Catalysed by phosphoglucomutase: E4K62_16325.
(3) D-Glucose 1-phosphate <=> UDP-glucose. UTP + D-Glucose 1-phosphate <=> Diphosphate + UDP-glucose (R00289, EC 2.7.7.9). Catalysed by UTP--glucose-1-phosphate uridylyltransferase: galU (E4K62_12620).

## Reaction sequence 3
(1) D-Fructose 6-phosphate <=> D-Mannose 6-phosphate. D-Mannose 6-phosphate <=> D-Fructose 6-phosphate (R00772, EC 5.3.1.8). Catalysed by mannose-6-phosphate isomerase: manA (E4K62_05020), E4K62_16590.
(2) D-Mannose 6-phosphate <=> D-Mannose 1-phosphate (R01818, EC 5.4.2.8). Catalysed by phosphomannomutase: E4K62_04725.
(3) D-Mannose 1-phosphate <=> GDP-mannose. GTP + D-Mannose 1-phosphate <=> Diphosphate + GDP-mannose (R00885, EC 2.7.7.13). Catalysed by mannose-1-phosphate guanylyltransferase: E4K62_04635.

## Reaction sequence 4
(1) alpha-D-Galactose => alpha-D-Galactose 1-phosphate. ATP + alpha-D-Galactose <=> ADP + alpha-D-Galactose 1-phosphate (R01092, EC 2.7.1.6). Catalysed by galactokinase: galK (E4K62_16345).
(2) alpha-D-Galactose 1-phosphate <=> UDP-alpha-D-galactose. UDP-glucose + alpha-D-Galactose 1-phosphate <=> D-Glucose 1-phosphate + UDP-alpha-D-galactose (R00955, EC 2.7.7.12). Catalysed by UDPglucose--hexose-1-phosphate uridylyltransferase: galT (E4K62_16340).

## Reaction sequence 5
(1) UDP-glucose <=> UDP-alpha-D-galactose (R00291, EC 5.1.3.2). Catalysed by UDP-glucose 4-epimerase: galE (E4K62_13525).
(2) UDP-alpha-D-galactose <=> UDP-alpha-D-galactofuranose (R00505, EC 5.4.99.9). Catalysed by UDP-galactopyranose mutase: glf (E4K62_04985).

## Further reactions
  1,6-Anhydro-N-acetyl-beta-muramate => N-Acetylmuramic acid 6-phosphate. ATP + 1,6-Anhydro-N-acetyl-beta-muramate + H2O <=> ADP + N-Acetylmuramic acid 6-phosphate (R12755, EC 2.7.1.170). Catalysed by anhydro-N-acetylmuramic acid kinase: E4K62_01910.
  UDP-glucose => UDP-glucuronate. UDP-glucose + H2O + 2 NAD+ <=> UDP-glucuronate + 2 NADH + 2 H+ (R00286, EC 1.1.1.22). Catalysed by UDPglucose 6-dehydrogenase: E4K62_03090.
  D-Glucosamine 6-phosphate => D-Fructose 6-phosphate. D-Glucosamine 6-phosphate + H2O <=> D-Fructose 6-phosphate + Ammonia (R00765, EC 3.5.99.6). Catalysed by glucosamine-6-phosphate deaminase: nagB (E4K62_04220), E4K62_15210.
  UDP-N-acetyl-alpha-D-glucosamine <=> UDP-N-acetyl-D-mannosamine (R00420, EC 5.1.3.14). Catalysed by UDP-N-acetylglucosamine 2-epimerase (non-hydrolysing): E4K62_04880.
  N-Acetyl-D-glucosamine 6-phosphate => D-Glucosamine 6-phosphate. N-Acetyl-D-glucosamine 6-phosphate + H2O <=> D-Glucosamine 6-phosphate + Acetate (R02059, EC 3.5.1.25). Catalysed by N-acetylglucosamine-6-phosphate deacetylase: nagA (E4K62_04235).
  Chitobiose => N-Acetyl-D-glucosamine. Chitobiose + H2O <=> 2 N-Acetyl-D-glucosamine (R00022, EC 3.2.1.52). Catalysed by beta-N-acetylhexosaminidase: E4K62_09685; hexosaminidase: E4K62_04240, E4K62_16635.
  N-Acetylmuramic acid 6-phosphate <=> N-Acetyl-D-glucosamine 6-phosphate. (R)-Lactate + N-Acetyl-D-glucosamine 6-phosphate <=> N-Acetylmuramic acid 6-phosphate + H2O (R08555, EC 4.2.1.126). Catalysed by N-acetylmuramic acid 6-phosphate etherase: murQ (E4K62_01905).
  alpha-D-Glucose 6-phosphate <=> beta-D-Fructose 6-phosphate (R02740, EC 5.3.1.9). Catalysed by glucose-6-phosphate isomerase: E4K62_07455, E4K62_07765; glucose-6-phosphate isomerase, archaeal: E4K62_09240.
  alpha-D-Glucose 6-phosphate <=> D-Fructose 6-phosphate (R13199, EC 5.3.1.9). Catalysed by glucose-6-phosphate isomerase: E4K62_07455, E4K62_07765; glucose-6-phosphate isomerase, archaeal: E4K62_09240.
  D-Glucose 1-phosphate <=> ADP-glucose. ATP + D-Glucose 1-phosphate <=> Diphosphate + ADP-glucose (R00948, EC 2.7.7.27). Catalysed by glucose-1-phosphate adenylyltransferase: glgC (E4K62_07915).
  D-Glucose 1-phosphate => dTDP-glucose. dTTP + D-Glucose 1-phosphate <=> Diphosphate + dTDP-glucose (R02328, EC 2.7.7.24). Catalysed by glucose-1-phosphate thymidylyltransferase: rfbA (E4K62_04905).
  UDP-L-arabinose <=> UDP-L-arabinofuranose (R09009, EC 5.4.99.9). Catalysed by UDP-galactopyranose mutase: glf.
  Arabinan => L-Arabinose. Arabinan + H2O <=> Arabinan + L-Arabinose (R01762, EC 3.2.1.55). Catalysed by alpha-L-arabinofuranosidase: E4K62_02235, E4K62_16835.
  D-Fructose => D-Fructose 6-phosphate. ATP + D-Fructose <=> ADP + D-Fructose 6-phosphate (R00760, EC 2.7.1.4). Catalysed by fructokinase: E4K62_14595.

Name of this pathway: Amino sugar and nucleotide sugar metabolism - Microbacterium wangchenii
KEGG pathway mwa00520
Class: Metabolism > Glycan biosynthesis and metabolism

## Modules complete in this genome
  UDP-Glc biosynthesis, Glc => UDP-Glc (M00549)
  UDP-Gal biosynthesis, Gal => UDP-Gal (M00554)
  UDP-GlcNAc biosynthesis, prokaryotes, Fru-6P => UDP-GlcNAc (M00909)
  UDP-MurNAc biosynthesis, Fru-6P => UDP-MurNAc (M00995)
  UDP-Galf biosynthesis, UDP-Glc => UDP-Galf (M01004)
  GDP-Man biosynthesis, Fru-6P => GDP-Man (M01000)
